Gut microbiome atlas model msp_1828: Aminoacyl-tRNA biosynthesis
Organism: unclassified Prevotellaceae (metagenomic species pangenome msp_1828)
18 reactions.
The model file names no subsystems; reactions are grouped by the subsystem or pathway that their identifiers have in BiGG, VMH, KEGG or MetaCyc, so a group may be only a fragment of its pathway.

reaction | equation | compartment | EC | gene rule | PMID
L-Tyrosine:tRNA(Tyr) ligase (AMP-forming) | ATP + H+ + L-Tyrosine + tRNA(Tyr) -> PPi + AMP + L-Tyrosyl-tRNA(Tyr) | cytosol | 6.1.1.1 | - | -
L-Alanine:tRNA(Ala) ligase (AMP-forming) | ATP + L-Alanine + H+ + tRNA(Ala) -> PPi + AMP + L-Alanyl-tRNA | cytosol | 6.1.1.7 | - | -
L-Arginine:tRNA(Arg) ligase (AMP-forming) | ATP + L-Arginine + H+ + tRNA(Arg) -> PPi + AMP + L-Arginyl-tRNA | cytosol | 6.1.1.19 | - | -
L-Asparagine:tRNA(Asn) ligase (AMP-forming) | ATP + H+ + L-Asparagine + tRNA(Asn) -> PPi + AMP + Asn-tRNA(Asn) | cytosol | 6.1.1.22 | - | -
L-Cysteine:tRNA(Cys) ligase (AMP-forming) | ATP + H+ + L-Cysteine + tRNA(Cys) -> PPi + AMP + L-Cysteinyl-tRNA(Cys) | cytosol | 6.1.1.16 | - | -
L-Glutamine:tRNA(Gln) ligase (AMP-forming) | ATP + L-Glutamine + H+ + tRNA(Gln) -> PPi + AMP + Gln-tRNA(Gln) | cytosol | 6.1.1.18 | - | -
Glycine:tRNA(Gly) ligase (AMP-forming) | ATP + Glycine + H+ + tRNA(Gly) -> PPi + AMP + Glycyl-tRNA(Gly) | cytosol | 6.1.1.14 | - | -
L-Histidine:tRNA(His) ligase (AMP-forming) | ATP + H+ + L-Histidine + tRNA(His) -> PPi + AMP + L-Histidyl-tRNA(His) | cytosol | 6.1.1.21 | - | -
L-Isoleucine:tRNA(Ile) ligase (AMP-forming) | ATP + H+ + L-Isoleucine + tRNA(Ile) -> PPi + AMP + L-Isoleucyl-tRNA(Ile) | cytosol | 6.1.1.5 | - | -
L-Leucine:tRNA(Leu) ligase (AMP-forming) | ATP + H+ + L-Leucine + tRNA(Leu) -> PPi + AMP + L-Leucyl-tRNA | cytosol | 6.1.1.4 | - | -
L-Methionine:tRNAMet ligase (AMP-forming) | ATP + L-Methionine + H+ + tRNA(Met) -> PPi + AMP + L-Methionyl-tRNA | cytosol | 6.1.1.10 | - | -
L-Phenylalanine:tRNA(Ala) ligase (AMP-forming) | ATP + L-Phenylalanine + H+ + tRNA(Phe) -> PPi + AMP + L-Phenylalanyl-tRNA(Phe) | cytosol | 6.1.1.20 | - | -
L-Proline:tRNA(Pro) ligase (AMP-forming) | ATP + H+ + L-Proline + tRNA(Pro) -> PPi + AMP + L-Prolyl-tRNA(Pro) | cytosol | 6.1.1.15 | - | -
L-Serine:tRNA(Ser) ligase (AMP-forming) | ATP + L-Serine + tRNA(Ser) -> PPi + AMP + L-Seryl-tRNA(Ser) | cytosol | 6.1.1.11 | - | -
L-Threonine:tRNA(Thr) ligase (AMP-forming) | ATP + L-Threonine + tRNA(Thr) -> PPi + AMP + L-Threonyl-tRNA(Thr) | cytosol | 6.1.1.3 | - | -
L-Tryptophan -tRNA(Trp) ligase (AMP-forming) | ATP + L-Tryptophan + H+ + tRNA(Trp) -> PPi + AMP + L-Tryptophanyl-tRNA(Trp) | cytosol | 6.1.1.2 | - | -
L-Valine:tRNAVal ligase (AMP-forming) | ATP + H+ + L-Valine + tRNA(Val) -> PPi + AMP + L-Valyl-tRNA(Val) | cytosol | 6.1.1.9 | - | -
L-Aspartate:tRNA(Asp) ligase (AMP-forming) | ATP + L-Aspartate + H+ + tRNA(Asp) -> PPi + AMP + L-Aspartyl-tRNA(Asp) | cytosol | 6.1.1.12, 6.1.1.23 | - | -